Organism: Rickenella mellea. Proteins placed by automatic annotation (unreviewed entries).

Sub-pathway: malonyl-CoA from acetyl-CoA
Step 1 of 1: biotin carboxylase (EC 6.3.4.14); acetyl-CoA carboxylase (EC 6.4.1.2). Genes: BD410DRAFT_745902 (A0A4Y7Q973)
  N(6)-biotinyl-L-lysyl-[protein] + hydrogencarbonate + ATP = N(6)-carboxybiotinyl-L-lysyl-[protein] + ADP + phosphate + H(+) [RHEA:13501]
  hydrogencarbonate + acetyl-CoA + ATP = malonyl-CoA + ADP + phosphate + H(+) [RHEA:11308]

Pathway: malonyl-CoA biosynthesis (lipid metabolism) in Rickenella mellea.
